KBase model GCF_000018365.1: Terpenoid backbone biosynthesis
Organism: Thermococcus onnurineus NA1
10 reactions and 3 genes.
The model file names no subsystems; reactions are grouped by the subsystem or pathway that their identifiers have in BiGG, VMH, KEGG or MetaCyc, so a group may be only a fragment of its pathway.

1. (R)-Mevalonate:NADP+ oxidoreductase (CoA acylating), EC 1.1.1.34
   2 NADPH + 2 H+ + HMG-CoA => 2 NADP + CoA + Mevalonic acid  (cytosol)

2. ATP:(R)-mevalonate 5-phosphotransferase, EC 2.7.1.36
   ATP + Mevalonic acid <=> ADP + H+ + 5-phosphomevalonate  (cytosol)
   Genes: TON_RS00700

3. ATP:(R)-5-phosphomevalonate phosphotransferase, EC 2.7.4.2
   ATP + H+ + 5-phosphomevalonate => ADP + 5-diphosphomevalonate  (cytosol)

4. ATP:(R)-5-diphosphomevalonate carboxy-lyase (adding ATP; isopentenyl-diphosphate-forming), EC 4.1.1.33
   ATP + 5-diphosphomevalonate => ADP + Phosphate + CO2 + Isopentenyldiphosphate  (cytosol)

5. trans,trans-Farnesyl-diphosphate:isopentenyl-diphosphate farnesyltranstransferase, EC 2.5.1.29
   Isopentenyldiphosphate + Farnesyldiphosphate => PPi + H+ + Geranylgeranyl diphosphate  (cytosol)
   Genes: TON_RS00720

6. Isopentenyl-diphosphate delta3-delta2-isomerase, EC 5.3.3.2
   Isopentenyldiphosphate <=> DMAPP  (cytosol)
   Genes: fni

7. Dimethylallyl-diphosphate:isopentenyl-diphosphate, EC 2.5.1.1
   Isopentenyldiphosphate + DMAPP => PPi + H+ + Geranyldiphosphate  (cytosol)
   Genes: TON_RS00720

8. Geranyl-diphosphate:isopentenyl-diphosphate geranyltrans-transferase, EC 2.5.1.10
   Isopentenyldiphosphate + Geranyldiphosphate => PPi + H+ + Farnesyldiphosphate  (cytosol)
   Genes: TON_RS00720

9. (2E,6E)-farnesyl-diphosphate:isopentenyl-diphosphate farnesyltranstransferase (adding 3 isopentenyl units), EC 2.5.1.83
   3 Isopentenyldiphosphate + Farnesyldiphosphate => 3 PPi + 3 H+ + all-trans-Hexaprenyl diphosphate  (cytosol)

10. Undecaprenyl diphosphate synthase, EC 2.5.1.31
   8 Isopentenyldiphosphate + Farnesyldiphosphate => 8 PPi + 8 H+ + Bactoprenyl diphosphate  (cytosol)

Genes: TON_RS00720, fni, TON_RS00700